Peptide metabolism in Raoultella ornithinolytica 2 156 04 S1 C1
Subsystem of AGORA2 Raoultella ornithinolytica 2 156 04 S1 C1, a genome-scale metabolic model of Raoultella ornithinolytica 2 156 04 S1 C1, version 2.01. It holds 18 reactions and 7 genes.

reaction | equation | compartment | EC | gene rule | PMID
Hydrolysis of L-alanyl-L-aspartate | L-alanyl-L-aspartate + H2O <=> L-alanine + L-aspartate | cytosol | 3.4.11.23 | (AB00_RS03780 or AB00_RS23180) or AB00_RS00190 or AB00_RS12745 or AB00_RS22165 or AB00_RS19175 or AB00_RS08805 or AB00_RS19175 | -
Hydrolysis of L-alanyl-L-glutamine | L-alanyl-L-glutamine + H2O <=> L-alanine + L-glutamine | cytosol | 3.4.11.23 | (AB00_RS03780 or AB00_RS23180) or AB00_RS00190 or AB00_RS12745 or AB00_RS22165 or AB00_RS19175 or AB00_RS08805 or AB00_RS19175 | -
Hydrolysis of L-alanyl-L-glutamate | L-alanyl-L-glutamate + H2O <=> L-alanine + L-glutamate | cytosol | 3.4.11.23 | (AB00_RS03780 or AB00_RS23180) or AB00_RS00190 or AB00_RS12745 or AB00_RS22165 or AB00_RS19175 or AB00_RS08805 or AB00_RS19175 | -
Hydrolysis of L-alanylglycine | L-alanylglycine + H2O <=> L-alanine + Glycine | cytosol | 3.4.11.23 | (AB00_RS23180 or AB00_RS03780) or AB00_RS00190 or AB00_RS12745 or AB00_RS22165 or AB00_RS19175 or AB00_RS08805 or AB00_RS19175 | -
Hydrolysis of L-alanyl-L-histidine | L-alanyl-L-histidine + H2O <=> L-alanine + L-histidine | cytosol | 3.4.11.23 | (AB00_RS03780 or AB00_RS23180) or AB00_RS00190 or AB00_RS12745 or AB00_RS22165 or AB00_RS19175 or AB00_RS08805 or AB00_RS19175 | -
Hydrolysis of L-alanyl-L-leucine | L-alanyl-L-leucine + H2O <=> L-alanine + L-leucine | cytosol | 3.4.11.23 | (AB00_RS23180 or AB00_RS03780) or AB00_RS00190 or AB00_RS12745 or AB00_RS22165 or AB00_RS19175 or AB00_RS08805 or AB00_RS19175 | -
Hydrolysis of L-alanyl-L-threonine | L-alanyl-L-threonine + H2O <=> L-alanine + L-threonine | cytosol | 3.4.11.23 | (AB00_RS03780 or AB00_RS23180) or AB00_RS00190 or AB00_RS12745 or AB00_RS22165 or AB00_RS19175 or AB00_RS08805 or AB00_RS19175 | -
Hydrolysis of L-methionyl-L-alanine | H2O + L-methionyl-L-alanine <=> L-alanine + L-methionine | cytosol | 3.4.11.23 | (AB00_RS03780 or AB00_RS23180) or AB00_RS00190 or AB00_RS12745 or AB00_RS22165 or AB00_RS19175 or AB00_RS08805 or AB00_RS19175 | -
Hydrolysis of Glycyl-L-methionine | Glycyl-L-methionine + H2O <=> Glycine + L-methionine | cytosol | 3.4.11.23 | (AB00_RS03780 or AB00_RS23180) or AB00_RS00190 or AB00_RS12745 or AB00_RS22165 or AB00_RS19175 or AB00_RS08805 or AB00_RS19175 | -
Hydrolysis of Glycyl-L-asparagine | Glycyl-L-asparagine + H2O <=> L-asparagine + Glycine | cytosol | 3.4.11.23 | (AB00_RS23180 or AB00_RS03780) or AB00_RS00190 or AB00_RS12745 or AB00_RS22165 or AB00_RS19175 or AB00_RS08805 or AB00_RS19175 | -
Hydrolysis of Glycyl-L-aspartate | Glycyl-L-aspartate + H2O <=> L-aspartate + Glycine | cytosol | 3.4.11.23 | (AB00_RS03780 or AB00_RS23180) or AB00_RS00190 or AB00_RS12745 or AB00_RS22165 or AB00_RS19175 or AB00_RS08805 or AB00_RS19175 | -
Hydrolysis of Glycyl-L-glutamine | Glycyl-L-glutamine + H2O <=> L-glutamine + Glycine | cytosol | 3.4.11.23 | (AB00_RS23180 or AB00_RS03780) or AB00_RS00190 or AB00_RS12745 or AB00_RS22165 or AB00_RS19175 or AB00_RS08805 or AB00_RS19175 | -
Hydrolysis of Glycyl-L-glutamate | Glycyl-L-glutamate + H2O <=> L-glutamate + Glycine | cytosol | 3.4.11.23 | (AB00_RS03780 or AB00_RS23180) or AB00_RS00190 or AB00_RS12745 or AB00_RS22165 or AB00_RS19175 or AB00_RS08805 or AB00_RS19175 | -
Hydrolysis of Glycylleucine | Glycylleucine + H2O <=> Glycine + L-leucine | cytosol | 3.4.11.2 | (AB00_RS03780 or AB00_RS23180) or AB00_RS00190 or AB00_RS12745 or AB00_RS22165 or AB00_RS19175 or AB00_RS08805 or AB00_RS19175 | -
Hydrolysis of Glycylphenylalanine | Glycylphenylalanine + H2O <=> Glycine + L-phenylalanine | cytosol | 3.4.11.2 | (AB00_RS23180 or AB00_RS03780) or AB00_RS00190 or AB00_RS12745 or AB00_RS22165 or AB00_RS19175 or AB00_RS08805 or AB00_RS19175 | -
Hydrolysis of Prolylglycine | Glycylproline + H2O <=> Glycine + L-proline | cytosol | 3.4.13.18 | (AB00_RS23180 or AB00_RS03780) or AB00_RS00190 or AB00_RS12745 or AB00_RS22165 or AB00_RS19175 or AB00_RS08805 or AB00_RS19175 | -
Hydrolysis of Glycyl-L-tyrosine | Glycyl-L-tyrosine + H2O <=> Glycine + L-tyrosine | cytosol | 3.4.11.23 | (AB00_RS03780 or AB00_RS23180) or AB00_RS00190 or AB00_RS12745 or AB00_RS22165 or AB00_RS19175 or AB00_RS08805 or AB00_RS19175 | -
Gly-Cys aminopeptidase | Gly-Cys + H2O => L-cysteine + Glycine | cytosol | - | (AB00_RS03780 or AB00_RS23180) or AB00_RS00190 or AB00_RS12745 or AB00_RS22165 or AB00_RS19175 or AB00_RS08805 or AB00_RS19175 | -